# External stimuli response > toxic compounds > arsenic > glutathione-mediated detoxification > class lambda glutathione S-transferase

Organism: Lactuca sativa
Source: MapMan bin assignment (PLAZA 5.0)

Genes assigned to this bin (2):
- Lsat_1_v5_gn_2_115281
- Lsat_1_v5_gn_6_29540

Identifier: 26.7.2.3.2
Parent bin: External stimuli response > toxic compounds > arsenic > glutathione-mediated detoxification
